Pyridoxal 5'-phosphate salvage in Hydrogenophaga pseudoflava

Class: Cofactor metabolism. Proteins placed by automatic annotation (unreviewed entries).

Sub-pathway: pyridoxal 5'-phosphate from pyridoxine 5'-phosphate
Step 1 of 1: pyridoxal 5'-phosphate synthase (EC 1.4.3.5). Genes: pdxH (HPF_07170, A0A4P6WZ44)
  pyridoxine 5'-phosphate + O2 = pyridoxal 5'-phosphate + H2O2 [RHEA:15149]
  pyridoxamine 5'-phosphate + O2 + H2O = pyridoxal 5'-phosphate + H2O2 + NH4(+) [RHEA:15817]
